Organism: Anopheles culicifacies. Proteins placed by automatic annotation (unreviewed entries).

Sub-pathway: D-ribose 5-phosphate from beta-D-ribopyranose
Step 2 of 2: ribokinase (EC 2.7.1.15). Genes: ACUA023843 (A0A182MQH6)
  D-ribose + ATP = D-ribose 5-phosphate + ADP + H(+) [RHEA:13697]

Pathway: D-ribose degradation (carbohydrate metabolism) in Anopheles culicifacies.
